Pathway: Porphyrin metabolism - Sinorhizobium terangae
KEGG pathway steg00860
Organism: Sinorhizobium terangae (Prokaryotes > Bacteria > Alphaproteobacteria > Sinorhizobium)
Derived from the reference map by orthology, which does not show that the pathway is active here.
Class: Metabolism > Metabolism of cofactors and vitamins

## Cobalamin biosynthesis, aerobic, uroporphyrinogen III => precorrin 2 => cobyrinate a,c-diamide (module M00925, complete in this genome)
Step 1: Uroporphyrinogen III => Precorrin 2. 2 S-Adenosyl-L-methionine + Uroporphyrinogen III <=> 2 S-Adenosyl-L-homocysteine + Precorrin 2 (R03194, EC 2.1.1.107). Catalysed by uroporphyrin-III C-methyltransferase / precorrin-2 dehydrogenase / sirohydrochlorin ferrochelatase: cysG (QA637_05555), QA637_20385; uroporphyrin-III C-methyltransferase: cobA (QA637_08370).
Step 2: Precorrin 2 => Precorrin 3A. S-Adenosyl-L-methionine + Precorrin 2 <=> S-Adenosyl-L-homocysteine + Precorrin 3A + H+ (R03948, EC 2.1.1.130). Catalysed by precorrin-2/cobalt-factor-2 C20-methyltransferase: QA637_14800.
Step 3: Precorrin 3A => Precorrin 3B. Precorrin 3A + Oxygen + NADH + H+ <=> Precorrin 3B + NAD+ + H2O (R05217, EC 1.14.13.83). Catalysed by precorrin-3B synthase: cobG (QA637_14810).
Step 4: Precorrin 3B => Precorrin 4. S-Adenosyl-L-methionine + Precorrin 3B <=> S-Adenosyl-L-homocysteine + Precorrin 4 (R05180, EC 2.1.1.131). Catalysed by precorrin-3B C17-methyltransferase / cobalt-factor III methyltransferase: QA637_14795.
Step 5: Precorrin 4 => Precorrin 5. S-Adenosyl-L-methionine + Precorrin 4 <=> S-Adenosyl-L-homocysteine + Precorrin 5 (R05181, EC 2.1.1.133). Catalysed by precorrin-4/cobalt-precorrin-4 C11-methyltransferase: cobM (QA637_14780).
Step 6: Precorrin 5 => Precorrin 6X. Precorrin 6X + Acetate + S-Adenosyl-L-homocysteine <=> Precorrin 5 + S-Adenosyl-L-methionine + H2O (R05219, EC 2.1.1.152). Catalysed by precorrin-6A synthase: cobF (QA637_14815).
Step 7: Precorrin 6X => Precorrin 6Y. Precorrin 6Y + NADP+ <=> Precorrin 6X + NADPH + H+ (R05150, EC 1.3.1.54). Catalysed by precorrin-6A/cobalt-precorrin-6A reductase: QA637_14790.
Step 8: Precorrin 6Y => Precorrin 8X. 2 S-Adenosyl-L-methionine + Precorrin 6Y <=> 2 S-Adenosyl-L-homocysteine + Precorrin 8X + CO2 (R05149, EC 2.1.1.132). Catalysed by precorrin-6B C5,15-methyltransferase / cobalt-precorrin-6B C5,C15-methyltransferase: cbiE (QA637_14785).
Step 9: Precorrin 8X <=> Hydrogenobyrinate (R05177, EC 5.4.99.61). Catalysed by precorrin-8X/cobalt-precorrin-8 methylmutase: QA637_14805.
Step 10: Hydrogenobyrinate => Hydrogenobyrinate a,c diamide. Hydrogenobyrinate + 2 L-Glutamine + 2 ATP + 2 H2O <=> Hydrogenobyrinate a,c diamide + 2 Orthophosphate + 2 L-Glutamate + 2 ADP (R05224, EC 6.3.5.9). Catalysed by cobyrinic acid a,c-diamide synthase: QA637_08365.
Step 11: Hydrogenobyrinate a,c diamide => Cob(II)yrinate a,c diamide. Hydrogenobyrinate a,c diamide + Cobalt ion + ATP + H2O <=> Cob(II)yrinate a,c diamide + Orthophosphate + ADP + H+ (R05227, EC 6.6.1.2). Catalysed by cobaltochelatase CobN: cobN (QA637_08390); cobaltochelatase CobS: cobS (QA637_13565); cobaltochelatase CobT: cobT (QA637_13560).

## Cobalamin biosynthesis, anaerobic, uroporphyrinogen III => sirohydrochlorin => cobyrinate a,c-diamide (module M00924, partly present)
Step 1: Uroporphyrinogen III => Precorrin 2. Reaction R03194 (cysG, QA637_20385, cobA), as in step 1 of module M00925.
Step 2: Precorrin 2 => Sirohydrochlorin. Precorrin 2 + NAD+ <=> Sirohydrochlorin + NADH + H+ (R03947, EC 1.3.1.76). Catalysed by uroporphyrin-III C-methyltransferase / precorrin-2 dehydrogenase / sirohydrochlorin ferrochelatase: cysG, QA637_20385.
Step 3: Sirohydrochlorin => Cobalt-sirohydrochlorin. Reaction R05807. No gene is listed for this step.
Step 4: Cobalt-sirohydrochlorin => Cobalt-factor III. Cobalt-sirohydrochlorin + S-Adenosyl-L-methionine <=> Cobalt-factor III + S-Adenosyl-L-homocysteine (R05808, EC 2.1.1.151). Catalysed by precorrin-2/cobalt-factor-2 C20-methyltransferase: QA637_14800.
Step 5: Cobalt-factor III => Cobalt-precorrin 4. S-Adenosyl-L-methionine + Cobalt-factor III + Reduced acceptor <=> S-Adenosyl-L-homocysteine + Cobalt-precorrin 4 + Acceptor (R11580, EC 2.1.1.272). Catalysed by precorrin-3B C17-methyltransferase / cobalt-factor III methyltransferase: QA637_14795.
Step 6: Cobalt-precorrin 4 => Cobalt-precorrin 5A. Cobalt-precorrin 4 + S-Adenosyl-L-methionine <=> Cobalt-precorrin 5A + S-Adenosyl-L-homocysteine (R05810, EC 2.1.1.271). Catalysed by precorrin-4/cobalt-precorrin-4 C11-methyltransferase: cobM.
Step 7: Cobalt-precorrin 5A => Cobalt-precorrin 5B. Cobalt-precorrin 5A + H2O <=> Cobalt-precorrin 5B + Acetaldehyde (R07772, EC 3.7.1.12). Catalysed by cobalt-precorrin 5A hydrolase: QA637_08375.
Step 8: Cobalt-precorrin 5B => Cobalt-precorrin 6. Reaction R07773. No gene is listed for this step.
Step 9: Cobalt-precorrin 6 => Cobalt-dihydro-precorrin 6. Cobalt-precorrin 6 + NADH + H+ <=> Cobalt-dihydro-precorrin 6 + NAD+ (R05812, EC 1.3.1.106). Catalysed by precorrin-6A/cobalt-precorrin-6A reductase: QA637_14790.
Step 10: Cobalt-dihydro-precorrin 6 => Cobalt-precorrin 7. Cobalt-dihydro-precorrin 6 + S-Adenosyl-L-methionine <=> Cobalt-precorrin 7 + S-Adenosyl-L-homocysteine + CO2 (R07774, EC 2.1.1.196). Catalysed by precorrin-6B C5,15-methyltransferase / cobalt-precorrin-6B C5,C15-methyltransferase: cbiE.
Step 11: Cobalt-precorrin 7 => Cobalt-precorrin 8. Cobalt-precorrin 7 + S-Adenosyl-L-methionine <=> Cobalt-precorrin 8 + S-Adenosyl-L-homocysteine (R07775, EC 2.1.1.289). Catalysed by precorrin-6B C5,15-methyltransferase / cobalt-precorrin-6B C5,C15-methyltransferase: cbiE.
Step 12: Cobalt-precorrin 8 <=> Cobyrinate (R05814, EC 5.4.99.60). Catalysed by precorrin-8X/cobalt-precorrin-8 methylmutase: QA637_14805.
Step 13: Cobyrinate => Cob(II)yrinate a,c diamide. Cobyrinate + 2 L-Glutamine + 2 ATP + 2 H2O <=> Cob(II)yrinate a,c diamide + 2 L-Glutamate + 2 ADP + 2 Orthophosphate (R05815, EC 6.3.5.11). Catalysed by cobyrinic acid a,c-diamide synthase: QA637_08365.

## Heme biosynthesis, plants and bacteria, glutamate => heme (module M00121, partly present)
Step 1: L-Glutamate => L-Glutamyl-tRNA(Glu). tRNA(Glu) + L-Glutamate + ATP <=> L-Glutamyl-tRNA(Glu) + Diphosphate + AMP (R05578, EC 6.1.1.17). Catalysed by glutamyl-tRNA synthetase: gltX (QA637_14715).
Step 2: L-Glutamyl-tRNA(Glu) => (S)-4-Amino-5-oxopentanoate. Reaction R04109. No gene is listed for this step.
Step 3: (S)-4-Amino-5-oxopentanoate => 5-Aminolevulinate. 5-Aminolevulinate <=> (S)-4-Amino-5-oxopentanoate (R02272, EC 5.4.3.8). Catalysed by glutamate-1-semialdehyde 2,1-aminomutase: QA637_29155.
Step 4: 5-Aminolevulinate => Porphobilinogen. 2 5-Aminolevulinate <=> Porphobilinogen + 2 H2O (R00036, EC 4.2.1.24). Catalysed by porphobilinogen synthase: hemB (QA637_04155).
Step 5: Porphobilinogen => Hydroxymethylbilane. 4 Porphobilinogen + H2O <=> Hydroxymethylbilane + 4 Ammonia (R00084, EC 2.5.1.61). Catalysed by hydroxymethylbilane synthase: hemC (QA637_15615).
Step 6: Hydroxymethylbilane => Uroporphyrinogen III. Hydroxymethylbilane <=> Uroporphyrinogen III + H2O (R03165, EC 4.2.1.75). Catalysed by uroporphyrinogen-III synthase: QA637_15620.
Step 7: Uroporphyrinogen III => Coproporphyrinogen III. Uroporphyrinogen III <=> Coproporphyrinogen III + 4 CO2 (R03197, EC 4.1.1.37). Catalysed by uroporphyrinogen decarboxylase: hemE (QA637_16700).
Step 8: Coproporphyrinogen III => Protoporphyrinogen IX. Coproporphyrinogen III + Oxygen <=> Protoporphyrinogen IX + 2 CO2 + 2 H2O (R03220, EC 1.3.3.3). Catalysed by coproporphyrinogen III oxidase: hemF (QA637_07735). Alternatively: Coproporphyrinogen III + 2 S-Adenosyl-L-methionine <=> Protoporphyrinogen IX + 2 CO2 + 2 L-Methionine + 2 5'-Deoxyadenosine (R06895, EC 1.3.98.3). Catalysed by oxygen-independent coproporphyrinogen III oxidase: hemN (QA637_08340), hemN (QA637_20110), hemN (QA637_29075).
Step 9: Protoporphyrinogen IX => Protoporphyrin. Protoporphyrinogen IX + 3 Acceptor <=> Protoporphyrin + 3 Reduced acceptor (R12605, EC 1.3.99.-). Catalysed by protoporphyrinogen IX oxidase: hemJ (QA637_16695).
Step 10: Protoporphyrin => Heme. Protoporphyrin + Fe2+ <=> Heme + 2 H+ (R00310, EC 4.98.1.1). Catalysed by protoporphyrin/coproporphyrin ferrochelatase: hemH (QA637_14220).

## Cobalamin biosynthesis, cobyrinate a,c-diamide => cobalamin (module M00122, partly present)
Step 1: Cob(II)yrinate a,c diamide => Adenosyl cobyrinate a,c diamide. 2 ATP + 2 Cob(II)yrinate a,c diamide + [Reduced NADPH---hemoprotein reductase] <=> 2 Triphosphate + 2 Adenosyl cobyrinate a,c diamide + [Oxidized NADPH---hemoprotein reductase] (R12184, EC 2.5.1.17). Catalysed by cob(I)alamin adenosyltransferase: QA637_13405; cob(I)alamin adenosyltransferase: cobO (QA637_08385).
Step 2: Adenosyl cobyrinate a,c diamide => Adenosyl cobyrinate hexaamide. Adenosyl cobyrinate a,c diamide + 4 L-Glutamine + 4 ATP + 4 H2O <=> Adenosyl cobyrinate hexaamide + 4 L-Glutamate + 4 Orthophosphate + 4 ADP (R05225, EC 6.3.5.10). Catalysed by adenosylcobyric acid synthase: QA637_08410.
Step 3: Adenosyl cobyrinate hexaamide => Adenosyl cobinamide. ATP + Adenosyl cobyrinate hexaamide + (R)-1-Aminopropan-2-ol <=> ADP + Orthophosphate + Adenosyl cobinamide (R07302, EC 6.3.1.10). Catalysed by cobalamin biosynthesis protein CobC: cobD (QA637_08360); adenosylcobinamide-phosphate synthase: cbiB (QA637_08355).
Step 4: Adenosyl cobinamide => Adenosyl cobinamide phosphate. Adenosyl cobinamide + ATP <=> Adenosyl cobinamide phosphate + ADP (R05221, EC 2.7.1.156). Catalysed by adenosylcobinamide kinase / adenosylcobinamide-phosphate guanylyltransferase: cobU (QA637_08400). Alternatively: Adenosyl cobinamide + GTP <=> Adenosyl cobinamide phosphate + GDP (R06558, EC 2.7.1.156). Catalysed by adenosylcobinamide kinase / adenosylcobinamide-phosphate guanylyltransferase: cobU.
Alternative to steps 3-4: Adenosyl cobyrinate hexaamide => Adenosyl cobinamide phosphate. Adenosyl cobyrinate hexaamide + D-1-Aminopropan-2-ol O-phosphate + ATP <=> Adenosyl cobinamide phosphate + ADP + Orthophosphate (R06529, EC 6.3.1.10). Catalysed by cobalamin biosynthesis protein CobC: cobD; adenosylcobinamide-phosphate synthase: cbiB.
Step 5: Adenosyl cobinamide phosphate => Adenosine-GDP-cobinamide. Adenosyl cobinamide phosphate + GTP <=> Adenosine-GDP-cobinamide + Diphosphate (R05222, EC 2.7.7.62). Catalysed by adenosylcobinamide kinase / adenosylcobinamide-phosphate guanylyltransferase: cobU.
Step 6: New starting compound: Dimethylbenzimidazole => N1-(5-Phospho-alpha-D-ribosyl)-5,6-dimethylbenzimidazole. Nicotinate D-ribonucleotide + Dimethylbenzimidazole <=> Nicotinate + N1-(5-Phospho-alpha-D-ribosyl)-5,6-dimethylbenzimidazole + H+ (R04148, EC 2.4.2.21). Catalysed by nicotinate-nucleotide--dimethylbenzimidazole phosphoribosyltransferase: cobT (QA637_08005).
Step 7: N1-(5-Phospho-alpha-D-ribosyl)-5,6-dimethylbenzimidazole => alpha-Ribazole. Reaction R04594. No gene is listed for this step.
Step 8: Adenosine-GDP-cobinamide + alpha-Ribazole => Cobamide coenzyme. Cobamide coenzyme + GMP <=> Adenosine-GDP-cobinamide + alpha-Ribazole (R05223, EC 2.7.8.26). Catalysed by adenosylcobinamide-GDP ribazoletransferase: QA637_08010.

## Further reactions
Coproporphyrin III => Fe-coproporphyrin III. Fe-coproporphyrin III + 2 H+ <=> Coproporphyrin III + Fe2+ (R11329, EC 4.99.1.9). Catalysed by protoporphyrin/coproporphyrin ferrochelatase: hemH.
Glycine => 5-Aminolevulinate. Succinyl-CoA + Glycine <=> 5-Aminolevulinate + CoA + CO2 (R00830, EC 2.3.1.37). Catalysed by 5-aminolevulinate synthase: hemA (QA637_15210).
Sirohydrochlorin => Siroheme. Siroheme + 2 H+ <=> Fe2+ + Sirohydrochlorin (R02864, EC 4.99.1.4). Catalysed by uroporphyrin-III C-methyltransferase / precorrin-2 dehydrogenase / sirohydrochlorin ferrochelatase: cysG, QA637_20385.
Cob(II)yrinate a,c diamide => Cob(I)yrinate a,c diamide. 2 Cob(II)yrinate a,c diamide + Reduced FMN <=> 2 Cob(I)yrinate a,c diamide + FMN + 2 H+ (R05218, EC 1.16.8.-). Catalysed by cob(II)yrinic acid a,c-diamide reductase: QA637_07370.
Cob(I)yrinate a,c diamide => Adenosyl cobyrinate a,c diamide. Cob(I)yrinate a,c diamide + ATP <=> Adenosyl cobyrinate a,c diamide + Triphosphate (R05220, EC 2.5.1.17). Catalysed by cob(I)alamin adenosyltransferase: QA637_13405; cob(I)alamin adenosyltransferase: cobO.
Uroporphyrinogen I => Coproporphyrinogen I. Uroporphyrinogen I <=> Coproporphyrinogen I + 4 CO2 (R04972, EC 4.1.1.37). Catalysed by uroporphyrinogen decarboxylase: hemE.
Fe2+ => Fe3+. Oxygen + 4 Fe2+ + 4 H+ <=> 4 Fe3+ + 2 H2O (R00078, EC 1.16.3.1). Catalysed by bacterioferritin: bfr (QA637_15860).
Heme => Heme O. Heme + H2O + trans,trans-Farnesyl diphosphate <=> Heme O + Diphosphate (R07411, EC 2.5.1.141). Catalysed by heme o synthase: QA637_02620.
Heme O => Heme A. Heme O + H2O + 2 Acceptor <=> Heme A + 2 Reduced acceptor (R07412, EC 1.17.99.9). Catalysed by heme a synthase: QA637_04330.
Heme => Biliverdin-IX-delta + Fe2+. Heme + 3 Reduced acceptor + 3 Oxygen <=> Biliverdin-IX-delta + CO + Fe2+ + 3 Acceptor + 3 H2O (R11816, EC 1.14.99.58). Catalysed by heme oxygenase (biliverdin-IX-beta and delta-forming): QA637_12010.
Heme => Biliverdin-IX-beta + Fe2+. Heme + 3 Reduced acceptor + 3 Oxygen <=> Biliverdin-IX-beta + CO + Fe2+ + 3 Acceptor + 3 H2O (R11817, EC 1.14.99.58). Catalysed by heme oxygenase (biliverdin-IX-beta and delta-forming): QA637_12010.
Cob(I)alamin => Cobamide coenzyme. ATP + Cob(I)alamin <=> Triphosphate + Cobamide coenzyme (R01492, EC 2.5.1.17). Catalysed by cob(I)alamin adenosyltransferase: QA637_13405; cob(I)alamin adenosyltransferase: cobO.
Cobinamide => Adenosyl cobinamide. ATP + Cobinamide <=> Triphosphate + Adenosyl cobinamide (R07268, EC 2.5.1.17). Catalysed by cob(I)alamin adenosyltransferase: QA637_13405; cob(I)alamin adenosyltransferase: cobO.

## Modules complete in this genome
Cobalamin biosynthesis, aerobic, uroporphyrinogen III => precorrin 2 => cobyrinate a,c-diamide (M00925)
